Cytoskeleton organisation > microtubular network > microtubule Tubulin heterodimer formation > gamma-Tubulin Ring Complex (gamma-TuRC) > component GCP5
Actinidia chinensis, MapMan bin assignment (PLAZA 5.0)

Identifier: 20.1.2.1.5
Parent bin: Cytoskeleton organisation > microtubular network > microtubule Tubulin heterodimer formation > gamma-Tubulin Ring Complex (gamma-TuRC)

Genes assigned to this bin (2):
- Actinidia03540
- Actinidia22602
